Oxidative Phosphorylation in Opitutus terrae PB90 1
Subsystem of EMBL GEMs Opitutus terrae PB90 1, a genome-scale metabolic model of Opitutus terrae PB90 1. It holds 15 reactions and 15 genes.
The model file names no subsystems; reactions are grouped by the subsystem or pathway that their identifiers have in BiGG, VMH, KEGG or MetaCyc, so a group may be only a fragment of its pathway.

reaction | equation | compartment | EC | gene rule | PMID
Calcium transport via ABC system | ATP [cytosol] + H2O [cytosol] + Calcium [extracellular space] -> ADP [cytosol] + Calcium [cytosol] + H+ [cytosol] + Phosphate [cytosol] | several | 3.6.3.8 | - | -
Glucose dehydrogenase (ubiquinone-8 as acceptor) | Ubiquinone-8 [cytosol] + D-Glucose [extracellular space] + H2O [extracellular space] -> Ubiquinol-8 [cytosol] + D-Gluconate [extracellular space] + H+ [extracellular space] | several | - | WP_012372891.1 | -
Glucose dehydrogenase (ubiquinone-8 as acceptor) (periplasm) | Ubiquinone-8 [cytosol] + D-Glucose [periplasm] + H2O [periplasm] -> Ubiquinol-8 [cytosol] + D-Gluconate [periplasm] + H+ [periplasm] | several | - | WP_012372891.1 or WP_012373640.1 | -
L-Lactate dehydrogenase (ubiquinone) | L-Lactate + Ubiquinone-8 -> Pyruvate + Ubiquinol-8 | cytosol | 1.1.2.3 | WP_012374218.1 and WP_012374219.1 and WP_012374220.1 | -
NADH dehydrogenase (ubiquinone-8 ) | H+ + NADH + Ubiquinone-8 -> NAD+ + Ubiquinol-8 | cytosol | - | WP_012373301.1 | -
NADPH Quinone Reductase (Ubiquinone-8) | H+ + NADPH + Ubiquinone-8 -> NADP+ + Ubiquinol-8 | cytosol | - | WP_012373997.1 | -
NAD transhydrogenase | NAD+ + NADPH -> NADH + NADP+ | cytosol | 1.6.1.3 | (WP_012377363.1 and WP_012377365.1) or (WP_012377363.1 and WP_012377364.1 and WP_012377365.1) | -
Nitrate reductase (Ubiquinol-8) | 2 H+ [cytosol] + Nitrate [cytosol] + Ubiquinol-8 [cytosol] -> H2O [cytosol] + Nitrite [cytosol] + Ubiquinone-8 [cytosol] + 2 H+ [extracellular space] | several | - | - | -
QRr | H+ + NADPH + Ubiquinone -> NADP+ + Ubiquinol | cytosol | - | WP_012372999.1 | -
Thioredoxin reductase (NADPH) | H+ + NADPH + Oxidized thioredoxin -> NADP+ + Reduced thioredoxin | cytosol | 1.8.1.9 | WP_012374274.1 or WP_012376861.1 or WP_012376967.1 | -
L-Lactate dehydrogenase (menaquinone) | L-Lactate + Menaquinone 8 -> Menaquinol 8 + Pyruvate | cytosol | 1.1.2.3 | WP_012374218.1 and WP_012374219.1 and WP_012374220.1 | -
Thiosulfate Dehydrogenase menaquinone 8  periplasm | Menaquinol 8 [cytosol] + 2 H+ [periplasm] + Thiosulfate [periplasm] -> 2 H+ [cytosol] + Menaquinone 8 [cytosol] + Hydrogen sulfide [periplasm] + Sulfite [periplasm] | several | - | - | -
NADH dehydrogenase (menaquinone-8 & 0 protons) | H+ + Menaquinone 8 + NADH -> Menaquinol 8 + NAD+ | cytosol | - | WP_012375054.1 | -
Trithionate Reductase | Menaquinol 8 [cytosol] + Trithionate [periplasm] -> 4 H+ [cytosol] + Menaquinone 8 [cytosol] + Sulfite [periplasm] + Thiosulfate [periplasm] | several | - | - | -
NADPH Quinone Reductase (Menaquinone-8) | H+ + Menaquinone 8 + NADPH -> Menaquinol 8 + NADP+ | cytosol | - | WP_012375054.1 | -